MapMan bin: External stimuli response > gravity
Species: Sorghum bicolor
Database: MapMan bin assignment (PLAZA 5.0)
Identifier: 26.3
Parent bin: External stimuli response
Child terms with annotated genes: External stimuli response > gravity > sensing and signalling (14)

External stimuli response > gravity > sensing and signalling (14):
LOC8077060, LOC8068646, LOC8080994, Sobic.009G135400, LOC8077416, LOC110429610, LOC8068816, LOC8068599, LOC8066249, LOC8067627, LOC8079182, LOC8061480, LOC8058376, LOC8075806
